Organism: Novosphingobium taihuense. Proteins placed by automatic annotation (unreviewed entries).

Member: preQ1 synthase (EC 1.7.1.13). Genes: queF (GGR37_000701, A0A7W7EUL6)
  7-aminomethyl-7-carbaguanine + 2 NADP(+) = 7-cyano-7-carbaguanine + 2 NADPH + 3 H(+) [RHEA:13409]
Member: tRNA-guanosine(34) preQ1 transglycosylase (EC 2.4.2.29). Genes: tgt (GGR37_000879, A0A7W7ESS6)
  7-aminomethyl-7-carbaguanine + guanosine(34) in tRNA = 7-aminomethyl-7-carbaguanosine(34) in tRNA + guanine [RHEA:24104]
Member: S-adenosylmethionine:tRNA ribosyltransferase-isomerase (EC 2.4.99.17). Genes: queA (GGR37_000876, A0A7W7AAF1)
  7-aminomethyl-7-carbaguanosine(34) in tRNA + S-adenosyl-L-methionine = epoxyqueuosine(34) in tRNA + adenine + L-methionine + 2 H(+) [RHEA:32155]
Member: epoxyqueuosine reductase (EC 1.17.99.6). Genes: queG (GGR37_002989, A0A7W7EUT0)
  epoxyqueuosine(34) in tRNA + AH2 = queuosine(34) in tRNA + A + H2O [RHEA:32159]

Pathway: tRNA-queuosine biosynthesis (trna modification) in Novosphingobium taihuense.
